Organism: Thermoflexus hugenholtzii JAD2. Proteins placed by automatic annotation (unreviewed entries).

Sub-pathway: L-valine from pyruvate
Step 1 of 4: acetolactate synthase (EC 2.2.1.6). Genes: SAMN02746019_00029550 (A0A212PRP7), SAMN02746019_00029560 (A0A212PRU1)
  2 pyruvate + H(+) = (2S)-2-acetolactate + CO2 [RHEA:25249]
Step 2 of 4: ketol-acid reductoisomerase (NADP(+)) (EC 1.1.1.86); ketol-acid reductoisomerase [NAD(P)(+)] (EC 1.1.1.383). Genes: ilvC (SAMN02746019_00029570, A0A212PRN5)
  (2R)-2,3-dihydroxy-3-methylbutanoate + NADP(+) = (2S)-2-acetolactate + NADPH + H(+) [RHEA:22068]
  (2R,3R)-2,3-dihydroxy-3-methylpentanoate + NADP(+) = (S)-2-ethyl-2-hydroxy-3-oxobutanoate + NADPH + H(+) [RHEA:13493]
Step 3 of 4: dihydroxy-acid dehydratase (EC 4.2.1.9). Genes: ilvD (SAMN02746019_00029640, A0A212PRS7)
  (2R)-2,3-dihydroxy-3-methylbutanoate = 3-methyl-2-oxobutanoate + H2O [RHEA:24809]
  (2R,3R)-2,3-dihydroxy-3-methylpentanoate = (S)-3-methyl-2-oxopentanoate + H2O [RHEA:27694]
Step 4 of 4: branched-chain-amino-acid transaminase (EC 2.6.1.42). Genes: ilvE (SAMN02746019_00004630, A0A212QRH4), ilvE (SAMN02746019_00011900, A0A212RDM2)
  L-isoleucine + 2-oxoglutarate = (S)-3-methyl-2-oxopentanoate + L-glutamate [RHEA:24801]
  L-valine + 2-oxoglutarate = 3-methyl-2-oxobutanoate + L-glutamate [RHEA:24813]
  L-leucine + 2-oxoglutarate = 4-methyl-2-oxopentanoate + L-glutamate [RHEA:18321]

Pathway: L-valine biosynthesis (amino-acid biosynthesis) in Thermoflexus hugenholtzii JAD2.
